MapMan bin: RNA biosynthesis > RNA polymerase III-dependent transcription > TFIIIe transcription factor complex > component NRPC17/RPC31
Species: Glycine max
Database: MapMan bin assignment (MapMan store resource 533)
Identifier: 15.4.5.3
Parent bin: RNA biosynthesis > RNA polymerase III-dependent transcription > TFIIIe transcription factor complex

Genes assigned to this bin (2):
- LOC100785693 (glutamic acid-rich protein)
- LOC100804236 (glutamic acid-rich protein)
